Hydrogen sulfide biosynthesis in Rhizoctonia solani

Class: Sulfur metabolism. Proteins placed by automatic annotation (unreviewed entries).

Sub-pathway: sulfite from sulfate
Step 1 of 3: sulfate adenylyltransferase (EC 2.7.7.4); adenylyl-sulfate kinase (EC 2.7.1.25). Genes: MET3 (RSOLAG22IIIB_00337, A0A0K6FL95)
  sulfate + ATP + H(+) = adenosine 5'-phosphosulfate + diphosphate [RHEA:18133]
  adenosine 5'-phosphosulfate + ATP = 3'-phosphoadenylyl sulfate + ADP + H(+) [RHEA:24152]
Step 2 of 3: adenylyl-sulfate kinase (EC 2.7.1.25). Genes: RSOLAG22IIIB_11711 (A0A0K6GA77), RSOLAG22IIIB_12925 (A0A0K6GHH9)
  adenosine 5'-phosphosulfate + ATP = 3'-phosphoadenylyl sulfate + ADP + H(+) [RHEA:24152]
